Pathway: Sulfur metabolism - Methylobacterium radiotolerans
KEGG pathway mrd00920
Organism: Methylobacterium radiotolerans (Prokaryotes > Bacteria > Alphaproteobacteria > Methylobacterium)
The steps and any description are KEGG's general ones. This genome's genes are matched to them by orthology.
Class: Metabolism > Energy metabolism

Sulfur is an essential element for life and the metabolism of organic sulfur compounds plays an important role in the global sulfur cycle. Sulfur occurs in various oxidation states ranging from +6 in sulfate to -2 in sulfide (H2S). Sulfate reduction can occur in both an energy consuming assimilatory pathway and an energy producing dissimilatory pathway. The assimilatory pathway, which is found in a wide range of organisms, produces reduced sulfur compounds for the biosynthesis of S-containing amino acids and does not lead to direct excretion of sulfide. In the dissimilatory pathway, which is restricted to obligatory anaerobic bacterial and archaeal lineages, sulfate (or sulfur) is the terminal electron acceptor of the respiratory chain producing large quantities of inorganic sulfide. Both pathways start from the activation of sulfate by reaction with ATP to form adenylyl sulfate (APS). In the assimilatory pathway APS is converted to 3'-phosphoadenylyl sulfate (PAPS) and then reduced to sulfite, and sulfite is further reduced to sulfide by the assimilatory sulfite reductase. In the dissimilatory pathway APS is directly reduced to sulfite, and sulfite is further reduced to sulfide by the dissimilatory sulfite reductase. The capacity for oxidation of sulfur is quite widespread among bacteria and archaea, comprising phototrophs and chemolithoautotrophs. The SOX (sulfur-oxidation) system is a well-known sulfur oxidation pathway and is found in both photosynthetic and non-photosynthetic sulfur-oxidizing bacteria. Green sulfur bacteria and purple sulfur bacteria carry out anoxygenic photosynthesis with reduced sulfur compounds such as sulfide and elemental sulfur, as well as thiosulfate (in some species with the SOX system), as the electron donor for photoautotrophic growth. In some chemolithoautotrophic sulfur oxidizers (such as Thiobacillus denitrificans), it has been suggested that dissimilatory sulfur reduction enzymes operate in the reverse direction, forming a sulfur oxidation pathway from sulfite to APS and then to sulfate.

## Assimilatory sulfate reduction, sulfate => H2S (module M00176, complete in this genome)
Step 1: Sulfate <=> Adenylyl sulfate. ATP + Sulfate <=> Diphosphate + Adenylyl sulfate (R00529, EC 2.7.7.4). Catalysed by sulfate adenylyltransferase subunit 1: Mrad2831_1788; sulfate adenylyltransferase subunit 2: Mrad2831_1787.
Step 2: Adenylyl sulfate => 3'-Phosphoadenylyl sulfate. ATP + Adenylyl sulfate <=> ADP + 3'-Phosphoadenylyl sulfate (R00509, EC 2.7.1.25). Catalysed by adenylylsulfate kinase: Mrad2831_1882.
Step 3: 3'-Phosphoadenylyl sulfate => Sulfite. Thioredoxin + 3'-Phosphoadenylyl sulfate <=> Thioredoxin disulfide + Sulfite + Adenosine 3',5'-bisphosphate (R02021, EC 1.8.4.8). Catalysed by phosphoadenosine phosphosulfate reductase: Mrad2831_1786.
Step 4: Sulfite <=> Hydrogen sulfide. Hydrogen sulfide + 3 NADP+ + 3 H2O <=> Sulfite + 3 NADPH + 3 H+ (R00858, EC 1.8.1.2). Catalysed by sulfite reductase (NADPH) flavoprotein alpha-component: Mrad2831_1784, Mrad2831_2298; sulfite reductase (NADPH) hemoprotein beta-component: Mrad2831_1783.

## Cysteine biosynthesis, serine => cysteine (module M00021, complete in this genome)
Step 1: L-Serine => O-Acetyl-L-serine. L-Serine + Acetyl-CoA <=> O-Acetyl-L-serine + CoA (R00586, EC 2.3.1.30). Catalysed by serine O-acetyltransferase: Mrad2831_1429, Mrad2831_3774, Mrad2831_5477, Mrad2831_5478.
Step 2: O-Acetyl-L-serine + Hydrogen sulfide => L-Cysteine. O-Acetyl-L-serine + Hydrogen sulfide <=> L-Cysteine + Acetate (R00897, EC 2.5.1.47). Catalysed by cysteine synthase: Mrad2831_1100, Mrad2831_3363, Mrad2831_4017.

## Dimethylsulfoniopropionate (DMSP) degradation, demethylation pathway, DMSP => methanethiol (module M00990, partly present)
Step 1: S,S-Dimethyl-beta-propiothetin => 3-(Methylthio)propanoate. Reaction R10333. No gene is listed for this step.
Step 2: 3-(Methylthio)propanoate => 3-(Methylthio)propanoyl-CoA. ATP + 3-(Methylthio)propanoate + CoA <=> AMP + Diphosphate + 3-(Methylthio)propanoyl-CoA (R10820, EC 6.2.1.44). Catalysed by 3-(methylthio)propionyl---CoA ligase: Mrad2831_0063, Mrad2831_1502.
Step 3: 3-(Methylthio)propanoyl-CoA => 3-(Methylthio)acryloyl-CoA. 3-(Methylthio)propanoyl-CoA + Acceptor <=> 3-(Methylthio)acryloyl-CoA + Reduced acceptor (R11130, EC 1.3.99.41). Catalysed by 3-(methylsulfanyl)propanoyl-CoA dehydrogenase: Mrad2831_3829, Mrad2831_5758.
Step 4: 3-(Methylthio)acryloyl-CoA => Methanethiol + Acetaldehyde. Reaction R10936. No gene is listed for this step.

## Further reactions
- Thiosulfate => Sulfate. Thiosulfate + 5 H2O + 8 Ferricytochrome c <=> 2 Sulfate + 8 Ferrocytochrome c + 10 H+ (R10151). Catalysed by sulfane dehydrogenase subunit SoxC: Mrad2831_5873; sulfur-oxidizing protein SoxY: Mrad2831_1964; S-disulfanyl-L-cysteine oxidoreductase SoxD: Mrad2831_5874.
- 3'-Phosphoadenylyl sulfate => Adenylyl sulfate. 3'-Phosphoadenylyl sulfate + H2O <=> Adenylyl sulfate + Orthophosphate (R00508, EC 3.1.3.7). Catalysed by 3'(2'), 5'-bisphosphate nucleotidase: Mrad2831_4038.
- Sulfite => Sulfate. Sulfite + H2O + 2 Ferricytochrome c <=> Sulfate + 2 Ferrocytochrome c + 2 H+ (R00528, EC 1.8.2.1). Catalysed by sulfite dehydrogenase (cytochrome) subunit B: Mrad2831_4216; sulfite dehydrogenase (cytochrome) subunit A: Mrad2831_4215.
- Sulfite => Sulfate. Sulfite + Oxygen + H2O <=> Sulfate + Hydrogen peroxide (R00533, EC 1.8.3.1). Catalysed by sulfite oxidase: Mrad2831_5264, Mrad2831_5280.
- O-Succinyl-L-homoserine + Hydrogen sulfide => Succinate + L-Homocysteine. O-Succinyl-L-homoserine + Hydrogen sulfide <=> L-Homocysteine + Succinate (R01288, EC 2.5.1.48). Catalysed by cystathionine gamma-synthase: Mrad2831_4408, Mrad2831_5099.
- Thiosulfate => Sulfite. Thiosulfate + Cyanide ion <=> Sulfite + Thiocyanate (R01931, EC 2.8.1.1). Catalysed by thiosulfate/3-mercaptopyruvate sulfurtransferase: Mrad2831_3798.
- L-Homoserine => O-Succinyl-L-homoserine. Succinyl-CoA + L-Homoserine <=> CoA + O-Succinyl-L-homoserine (R01777, EC 2.3.1.46). Catalysed by homoserine O-acetyltransferase/O-succinyltransferase: Mrad2831_1879, Mrad2831_5507.
- Alkanesulfonate => Sulfite. Alkanesulfonate + Reduced FMN + Oxygen <=> Aldehyde + FMN + Sulfite + H2O (R07210, EC 1.14.14.5). Catalysed by FMN reductase: Mrad2831_0760, Mrad2831_1335; alkanesulfonate monooxygenase: Mrad2831_1340, Mrad2831_4841, Mrad2831_5869.
- Dimethyl sulfone => Methanesulfonic acid. Dimethyl sulfone + 2 Reduced FMN + 2 Oxygen <=> Methanesulfonic acid + Formaldehyde + 2 FMN + 2 H2O (R10203, EC 1.14.14.35). Catalysed by dimethylsulfone monooxygenase: Mrad2831_0025.
- Methanesulfonic acid => Sulfite. Methanesulfonic acid + Reduced FMN + Oxygen <=> FMN + Sulfite + H2O + Formaldehyde (R10206, EC 1.14.14.34, 1.14.14.5). Catalysed by FMN reductase: Mrad2831_0760, Mrad2831_1335; alkanesulfonate monooxygenase: Mrad2831_1340, Mrad2831_4841, Mrad2831_5869.

## Other genes on the map
- Mrad2831_1096: sulfate ABC transporter, periplasmic sulfate-binding protein [K23163]
- Mrad2831_1097: sulfate ABC transporter, inner membrane subunit CysT [K02046]
- Mrad2831_1098: sulfate ABC transporter, inner membrane subunit CysW [K02047]
- Mrad2831_1099: ABC transporter related [K02045; EC 7.3.2.3]
- Mrad2831_1765: taurine ABC transporter, periplasmic binding protein [K15551]
- Mrad2831_6160: aliphatic sulfonates family ABC transporter, periplsmic ligand-binding protein [K15551]
- Mrad2831_1763: binding-protein-dependent transport systems inner membrane component [K15552]
- Mrad2831_6162: binding-protein-dependent transport systems inner membrane component [K15552]
- Mrad2831_1764: ABC transporter related [K10831; EC 7.6.2.7]
- Mrad2831_1150: aliphatic sulfonates family ABC transporter, periplsmic ligand-binding protein [K15553]
- Mrad2831_1336: aliphatic sulfonates family ABC transporter, periplsmic ligand-binding protein [K15553]
- Mrad2831_1337: aliphatic sulfonates family ABC transporter, periplsmic ligand-binding protein [K15553]
- Mrad2831_1606: NLPA lipoprotein [K15553]
- Mrad2831_3259: putative periplasmic substrate-binding transmembrane protein [K15553]
- Mrad2831_3337: aliphatic sulfonates family ABC transporter, periplsmic ligand-binding protein [K15553]
- Mrad2831_4061: aliphatic sulfonates family ABC transporter, periplsmic ligand-binding protein [K15553]
- Mrad2831_4839: ABC transporter substrate-binding protein [K15553]
- Mrad2831_4842: aliphatic sulfonates family ABC transporter, periplsmic ligand-binding protein [K15553]
- Mrad2831_5870: aliphatic sulfonates family ABC transporter, periplsmic ligand-binding protein [K15553]
- Mrad2831_5982: ABC nitrate/sulfonate/bicarbonate transporter family, periplasmic substrate-binding protein [K15553]
- Mrad2831_5990: ABC nitrate/sulfonate/bicarbonate transporter family, periplasmic substrate-binding protein [K15553]
- Mrad2831_6153: ABC transporter substrate-binding protein [K15553]
- Mrad2831_1338: binding-protein-dependent transport systems inner membrane component [K15554]
- Mrad2831_3338: binding-protein-dependent transport systems inner membrane component [K15554]
- Mrad2831_4373: binding-protein-dependent transport systems inner membrane component [K15554]
- Mrad2831_4838: binding-protein-dependent transport systems inner membrane component [K15554]
- Mrad2831_6154: binding-protein-dependent transport systems inner membrane component [K15554]
- Mrad2831_1339: ABC transporter related [K15555; EC 7.6.2.14]
- Mrad2831_3339: ABC transporter related [K15555; EC 7.6.2.14]
- Mrad2831_4372: ABC transporter related [K15555; EC 7.6.2.14]
- Mrad2831_4837: ABC transporter related [K15555; EC 7.6.2.14]
- Mrad2831_6155: ABC transporter related [K15555; EC 7.6.2.14]

## Modules complete in this genome
- Cysteine biosynthesis, serine => cysteine (M00021)
- Assimilatory sulfate reduction, sulfate => H2S (M00176)
